Pathway: Alanine, aspartate and glutamate metabolism - Vreelandella titanicae
KEGG pathway htt00250
Organism: Vreelandella titanicae (Prokaryotes > Bacteria > other Gammaproteobacteria > Vreelandella)
Projected from a reference pathway through KEGG orthologs, so not all of it need apply to this organism.
Only part of this genome's gene assignments is listed here.
Class: Metabolism > Amino acid metabolism

[GABA (gamma-Aminobutyrate) shunt (module M00027, partly present)]
1. L-Glutamate => 4-Aminobutanoate. Reaction R00261.
2. 4-Aminobutanoate <=> Succinate semialdehyde. 4-Aminobutanoate + 2-Oxoglutarate <=> Succinate semialdehyde + L-Glutamate (R01648, EC 2.6.1.19). Catalysed by 4-aminobutyrate aminotransferase / (S)-3-amino-2-methylpropionate transaminase / 5-aminovalerate transaminase: gabT (HZS52_00460), gabT (HZS52_08175).
3. Succinate semialdehyde => Succinate. Succinate semialdehyde + NAD+ + H2O <=> Succinate + NADH + H+ (R00713, EC 1.2.1.16). Catalysed by succinate-semialdehyde dehydrogenase / glutarate-semialdehyde dehydrogenase: HZS52_08170, HZS52_11610, HZS52_17960. Alternatively: Succinate semialdehyde + NADP+ + H2O <=> Succinate + NADPH + H+ (R00714, EC 1.2.1.16, 1.2.1.79). Catalysed by succinate-semialdehyde dehydrogenase / glutarate-semialdehyde dehydrogenase: HZS52_08170, HZS52_11610, HZS52_17960.

[Further reactions]
* L-Glutamate <=> Ammonia + 2-Oxoglutarate. L-Glutamate + NAD+ + H2O <=> 2-Oxoglutarate + Ammonia + NADH + H+ (R00243, EC 1.4.1.2). Catalysed by glutamate dehydrogenase: HZS52_21665.
* L-Glutamate <=> Ammonia + 2-Oxoglutarate. L-Glutamate + NADP+ + H2O <=> 2-Oxoglutarate + Ammonia + NADPH + H+ (R00248, EC 1.4.1.13, 1.4.1.4). Catalysed by glutamate dehydrogenase (NADP+): gdhA (HZS52_07060); glutamate synthase (NADPH) large chain: gltB (HZS52_00375); glutamate synthase (NADPH) small chain: HZS52_00370.
* L-Glutamine + 2-Oxoglutarate => L-Glutamate. 2 L-Glutamate + NADP+ <=> L-Glutamine + 2-Oxoglutarate + NADPH + H+ (R00114, EC 1.4.1.13). Catalysed by glutamate synthase (NADPH) large chain: gltB; glutamate synthase (NADPH) small chain: HZS52_00370.
* L-Glutamate => L-Glutamine. ATP + L-Glutamate + Ammonia <=> ADP + Orthophosphate + L-Glutamine (R00253, EC 6.3.1.2). Catalysed by glutamine synthetase: glnA (HZS52_03155).
* L-Glutamine => Ammonia + L-Glutamate. L-Glutamine + H2O <=> L-Glutamate + Ammonia (R00256, EC 3.5.1.2, 6.3.5.5). Catalysed by glutaminase: HZS52_15100; carbamoyl-phosphate synthase large subunit: carB (HZS52_02560); carbamoyl-phosphate synthase small subunit: carA (HZS52_02565).
* L-Glutamine => Carbamoyl phosphate. 2 ATP + L-Glutamine + HCO3- + H2O <=> 2 ADP + Orthophosphate + L-Glutamate + Carbamoyl phosphate (R00575, EC 6.3.5.5). Catalysed by carbamoyl-phosphate synthase large subunit: carB; carbamoyl-phosphate synthase small subunit: carA.
* 2-Oxoglutaramate => 2-Oxoglutarate. 2-Oxoglutaramate + H2O <=> 2-Oxoglutarate + Ammonia (R00269, EC 3.5.1.3). Catalysed by omega-amidase: HZS52_16395.
* L-Glutamine => D-Glucosamine 6-phosphate. L-Glutamine + D-Fructose 6-phosphate <=> L-Glutamate + D-Glucosamine 6-phosphate (R00768, EC 2.6.1.16). Catalysed by glutamine---fructose-6-phosphate transaminase (isomerizing): glmS (HZS52_04585), glmS (HZS52_20475).
* L-Glutamine => 5-Phosphoribosylamine. 5-Phosphoribosylamine + Diphosphate + L-Glutamate <=> L-Glutamine + 5-Phospho-alpha-D-ribose 1-diphosphate + H2O (R01072, EC 2.4.2.14). Catalysed by amidophosphoribosyltransferase: purF (HZS52_15655).
* (S)-1-Pyrroline-5-carboxylate <=> L-Glutamate. (S)-1-Pyrroline-5-carboxylate + NAD+ + 2 H2O <=> L-Glutamate + NADH + H+ (R00707, EC 1.2.1.88). Catalysed by RHH-type transcriptional regulator, proline utilization regulon repressor / proline dehydrogenase / delta 1-pyrroline-5-carboxylate dehydrogenase: putA (HZS52_14345), putA (HZS52_14355).
* (S)-1-Pyrroline-5-carboxylate <=> L-Glutamate. (S)-1-Pyrroline-5-carboxylate + NADP+ + 2 H2O <=> L-Glutamate + NADPH + H+ (R00708, EC 1.2.1.88). Catalysed by RHH-type transcriptional regulator, proline utilization regulon repressor / proline dehydrogenase / delta 1-pyrroline-5-carboxylate dehydrogenase: putA.
* L-Alanine <=> Pyruvate. L-Alanine + 2-Oxoglutarate <=> Pyruvate + L-Glutamate (R00258, EC 2.6.1.2). Catalysed by alanine-synthesizing transaminase: HZS52_21625.
* Pyruvate => L-Alanine. L-Alanine + NAD+ + H2O <=> Pyruvate + Ammonia + NADH + H+ (R00396, EC 1.4.1.1). Catalysed by alanine dehydrogenase: ald (HZS52_01495).
* 2-Oxosuccinamate => Oxaloacetate. 2-Oxosuccinamate + H2O <=> Oxaloacetate + Ammonia (R00348, EC 3.5.1.3). Catalysed by omega-amidase: HZS52_16395.
* L-Aspartate <=> Oxaloacetate. L-Aspartate + 2-Oxoglutarate <=> Oxaloacetate + L-Glutamate (R00355, EC 2.6.1.1). Catalysed by aspartate aminotransferase: HZS52_15690.
* L-Aspartate => Oxaloacetate. L-Aspartate + H2O + Oxygen <=> Oxaloacetate + Ammonia + Hydrogen peroxide (R00357, EC 1.4.3.16). Catalysed by L-aspartate oxidase: nadB (HZS52_13865).
* L-Asparagine => L-Aspartate. L-Asparagine + H2O <=> L-Aspartate + Ammonia (R00485, EC 3.5.1.1). Catalysed by L-asparaginase: HZS52_07880, HZS52_10925, HZS52_15950; L-asparaginase / beta-aspartyl-peptidase: HZS52_06740.
* L-Aspartate => N6-(1,2-Dicarboxyethyl)-AMP. GTP + IMP + L-Aspartate <=> GDP + Orthophosphate + N6-(1,2-Dicarboxyethyl)-AMP (R01135, EC 6.3.4.4). Catalysed by adenylosuccinate synthase: HZS52_19490.
* N6-(1,2-Dicarboxyethyl)-AMP => Fumarate. N6-(1,2-Dicarboxyethyl)-AMP <=> Fumarate + AMP (R01083, EC 4.3.2.2). Catalysed by adenylosuccinate lyase: purB (HZS52_21750).
* L-Aspartate => N-Carbamoyl-L-aspartate. Carbamoyl phosphate + L-Aspartate <=> Orthophosphate + N-Carbamoyl-L-aspartate (R01397, EC 2.1.3.2). Catalysed by aspartate carbamoyltransferase catalytic subunit: HZS52_04165.
* L-Aspartate => N-(L-Arginino)succinate. ATP + L-Citrulline + L-Aspartate <=> AMP + Diphosphate + N-(L-Arginino)succinate (R01954, EC 6.3.4.5). Catalysed by argininosuccinate synthase: argG (HZS52_12790), HZS52_17875.
* N-(L-Arginino)succinate => Fumarate. N-(L-Arginino)succinate <=> Fumarate + L-Arginine (R01086, EC 4.3.2.1). Catalysed by argininosuccinate lyase: argH (HZS52_05665), argH (HZS52_12780).
